EMBL GEMs Clostridium novyi NT: Reactions with no subsystem
Organism: Clostridium novyi NT
14 reactions and 15 genes.

- NADP+ + Butanol -> Butanal + H+ + NADPH in the cytosol. Alcohol dehydrogenase (butanol) NADP depnedent (EC 1.1.1, 1.1.1.-, 1.1.1.1), encoded by NT01CX_RS09970 [WP_011722921_1].
- Reduced FMN + NADP+ -> FMN + H+ + NADPH in the cytosol. NAD(P)H-flavin oxidoreductase (EC 1.5.1.39), no gene assigned.
- Glutaredoxin (oxidized) + 2 Reduced glutathione -> Glutaredoxin (reduced) + Oxidized glutathione in the cytosol. Glutaredoxin reductase (EC 1.8.4.2), encoded by NT01CX_RS07400 [WP_011722442_1].
- 2 Reduced glutathione + S-Sulfo-L-cysteine <-> L-Cysteine + Oxidized glutathione + H+ + Sulfite in the cytosol. SCYSSL, no gene assigned.
- 0.000215957 10-Formyltetrahydrofolate + 0.497466 L-Alanine + 0.000215957 S-Adenosyl-L-methionine + 0.286451 L-Arginine + 0.233442 L-Asparagine + 0.233442 L-Aspartate + 52.4155 ATP + 0.00504062 Calcium + 0.00504062 Chloride + 0.000557809 CoA + 9.68419e-05 Co2+ + 0.129292 CTP + 0.000686609 Cu2+ + 0.0886878 L-Cysteine + 0.0253397 DATP + 0.0261638 DCTP + 0.0261638 DGTP + 0.0253397 DTTP + 0.000215957 FAD + 0.00650293 Fe2+ + 0.00756142 Fe3+ + 0.254849 L-Glutamine + 0.254849 L-Glutamate + 0.59329 Glycine + 0.208303 GTP + 47.0666 H2O + 0.0917461 L-Histidine + 0.281354 L-Isoleucine + 0.189029 Potassium + 0.436303 L-Leucine + 0.332324 L-Lysine + 0.148832 L-Methionine + 0.00840103 Magnesium + 0.000215957 5,10-Methylenetetrahydrofolate + 0.000669178 Mn2+ + 9.68419e-05 Menaquinol 8 + 0.00177318 NAD+ + 0.000432883 NADP+ + 0.179414 L-Phenylalanine + 0.214074 L-Proline + 0.000215957 Pyridoxal 5'-phosphate + 0.000215957 Riboflavin + 0.208977 L-Serine + 0.004201 Sulfate + 0.000215957 5,6,7,8-Tetrahydrofolate + 0.000215957 Thiamine diphosphate + 0.245675 L-Threonine + 0.0550478 L-Tryptophan + 0.133541 L-Tyrosine + 0.0968419 Undecaprenyl-diphospho-N-acetylmuramoyl-(N-acetylglucosamine)-L-ala-D-glu-meso-2,6-diaminopimeloyl-D-ala-D-ala + 0.139553 UTP + 0.409798 L-Valine + 0.000330231 Zinc -> 52.2462 ADP + 52.2462 H+ + 52.242 Phosphate + 0.749462 Diphosphate in the cytosol. Biomass reaction, no gene assigned.
- Oxidized glutathione + 2 H2O <-> 2 Reduced glutathione + Hydrogen peroxide in the extracellular space. Glutathione peroxidase, encoded by NT01CX_RS07405 [WP_011722443_1].
- Acetoacetyl-CoA + H+ + NADH <-> NAD+ + S 3 Hydroxybutyryl CoA in the cytosol. 3 hydroxyacyl CoA dehydrogenase  acetoacetyl CoA, encoded by NT01CX_RS09980 [WP_011722923_1].
- S 3 Hydroxybutyryl CoA <-> Crotonoyl-CoA + H2O in the cytosol. 3 hydroxyacyl CoA dehydratase  3 hydroxybutanoyl CoA, no gene assigned.
- (S)-2-Acetolactate + H+ + NADPH -> (R)-2,3-Dihydroxy-3-methylbutanoate + NADP+ in the cytosol. Acetohydroxy acid isomeroreductase (EC 1.1.1.86), encoded by ilvC [WP_011722103_1].
- H+ + NADH + O2 -> Hydrogen peroxide + NAD+ in the cytosol. NADH oxidase (EC 1.6.3.3), encoded by NT01CX_RS10675 [WP_011723056_1] and NT01CX_RS10680 [WP_011723057_1].
- 3-Phospho-D-glycerate <-> D-Glycerate 2-phosphate in the cytosol. Phosphoglycerate mutase (EC 5.4.2.12), encoded by NT01CX_RS05940 [WP_011722149_1].
- 2 S-Adenosyl-L-methionine + Coproporphyrinogen III + 2 NADPH + 2 Ferredoxin (oxidized form 4:2) -> 2 CO2 + 2 5'-Deoxyadenosine + 2 H+ + 2 L-Methionine + 2 NADP+ + Protoporphyrinogen IX + 2 Ferredoxin (reduced form 4:2) in the cytosol. Oxygen Independent coproporphyrinogen-III oxidase, encoded by hemW [WP_011722561_1].
- H+ + NADH + 2 NADP+ + Ferredoxin (reduced form 4:2) -> NAD+ + 2 NADPH + Ferredoxin (oxidized form 4:2) in the cytosol. Ferredoxin : nadp reductase, encoded by gltA [WP_011722919_1].
- CoA + Pyruvate + Ferredoxin (oxidized form 4:2) <-> Acetyl-CoA + CO2 + H+ + Ferredoxin (reduced form 4:2) in the cytosol. Pyruvate synthase, encoded by nifJ [WP_011721931_1] or (NT01CX_RS08400 [WP_011722642_1] and NT01CX_RS08405 [WP_011722643_1] and NT01CX_RS08415 [WP_011722645_1] and WP_039239003.1).

Genes: NT01CX_RS09970, hemW, gltA, NT01CX_RS07400, NT01CX_RS07405, NT01CX_RS09980, ilvC, NT01CX_RS10675, NT01CX_RS10680, NT01CX_RS05940, nifJ, NT01CX_RS08400, NT01CX_RS08405, NT01CX_RS08415, WP_039239003.1